Glycogen biosynthesis in Larkinella arboricola

Class: Glycan biosynthesis. Proteins placed by automatic annotation (unreviewed entries).

Other members. Genes: glgB (LX87_03698, A0A327WTI2)
